UDP-alpha-D-xylose biosynthesis in Cephalotus follicularis

Class: Nucleotide-sugar biosynthesis. Proteins placed by automatic annotation (unreviewed entries).

Sub-pathway: UDP-alpha-D-xylose from UDP-alpha-D-glucuronate
Step 1 of 1: UDP-glucuronate decarboxylase (EC 4.1.1.35). Genes: CFOL_v3_01437 (A0A1Q3AQ83), CFOL_v3_19564 (A0A1Q3C797)
  UDP-alpha-D-glucuronate + H(+) = UDP-alpha-D-xylose + CO2 [RHEA:23916]

Not placed at a step:
Other members. Genes: CFOL_v3_06189 (A0A1Q3B3R2), CFOL_v3_07658 (A0A1Q3B849), CFOL_v3_10460 (A0A1Q3BG30)
